Organism: Syncephalis pseudoplumigaleata. Proteins placed by automatic annotation (unreviewed entries).

Sub-pathway: 2-hydroxy-3-oxobutyl phosphate from D-ribulose 5-phosphate
Step 1 of 1: 3,4-dihydroxy-2-butanone-4-phosphate synthase (EC 4.1.99.12). Genes: SYNPS1DRAFT_24450 (A0A4P9YU68)
  D-ribulose 5-phosphate = (2S)-2-hydroxy-3-oxobutyl phosphate + formate + H(+) [RHEA:18457]

Pathway: riboflavin biosynthesis (cofactor biosynthesis) in Syncephalis pseudoplumigaleata.
